# DNA replication - Mesoterricola sediminis
KEGG pathway msea03030
Organism: Mesoterricola sediminis (Prokaryotes > Bacteria > Acidobacteriota > Mesoterricola)
Derived from the reference map by orthology, which does not show that the pathway is active here.
Class: Genetic Information Processing > Replication and repair

[Genes]
* METESE_31800: hypothetical protein [K02342; EC 2.7.7.7]
* METESE_35170: DNA polymerase III subunit epsilon [K02342; EC 2.7.7.7]
* dnaE (METESE_07600): DNA-directed DNA polymerase [K02337; EC 2.7.7.7]
* METESE_22360: hypothetical protein [K02343; EC 2.7.7.7]
* METESE_03590: hypothetical protein [K02341; EC 2.7.7.7]
* METESE_21630: hypothetical protein [K02340; EC 2.7.7.7]
* METESE_00020: DNA polymerase III subunit beta [K02338; EC 2.7.7.7]
* METESE_13070: replicative DNA helicase [K02314; EC 5.6.2.3]
* METESE_29470: replicative DNA helicase [K02314; EC 5.6.2.3]
* dnaG (METESE_16900): DNA primase [K02316; EC 2.7.7.101]
* ssb-2 (METESE_36280): single-stranded DNA-binding protein [K03111]
* rnhA (METESE_23580): ribonuclease H [K03469; EC 3.1.26.4]
* METESE_16590: hypothetical protein [K03470; EC 3.1.26.4]
* METESE_23310: DNA polymerase I [K02335; EC 2.7.7.7]
* ligA (METESE_32690): DNA ligase [K01972; EC 6.5.1.2]
